Glycosylphosphatidylinositol-anchor biosynthesis in Cottoperca gobio

Class: Glycolipid biosynthesis. Proteins placed by automatic annotation (unreviewed entries).

Member: phosphatidylinositol N-acetylglucosaminyltransferase (EC 2.4.1.198). Genes: piga (A0A6J2RWW9)
  a 1,2-diacyl-sn-glycero-3-phospho-(1D-myo-inositol) + UDP-N-acetyl-alpha-D-glucosamine = a 6-(N-acetyl-alpha-D-glucosaminyl)-1-(1,2-diacyl-sn-glycero-3-phospho)-1D-myo-inositol + UDP + H(+) [RHEA:14789]
Other members. Genes: pigh (A0A6J2P816), pigu (A0A6J2PDI8), pigc (A0A6J2PJH2), pigx (A0A6J2PK98), pigg (A0A6J2QG61), pigs (A0A6J2QXD1), pigl (A0A6J2R360), pigw (A0A6J2R3X1), pigv (A0A6J2RAT6), pigk (A0A6J2RH72), pigf (A0A6J2RN36), pign (A0A6J2RQF2), pigp (A0A6J2RQT2), pigm (A0A6J2RS84)
